Organism: Solanum tuberosum
Source: MapMan bin assignment (PLAZA 5.0)

Elicitor peptide precursor (2):
- LOC102589571 (uncharacterized LOC102589571)
- LOC102593495 (uncharacterized LOC102593495)

Pep-elicitor peptide receptor kinase (1):
LOC102579501

MapMan bin: External stimuli response > damage
Identifier: 26.8
Parent bin: External stimuli response
Child terms with annotated genes: External stimuli response > damage > elicitor peptide precursor (proPEP) (2); External stimuli response > damage > Pep-elicitor peptide receptor kinase (PEPR) (1)
